# Protein homeostasis > ubiquitin-proteasome system > ubiquitin-fold protein conjugation > ubiquitin conjugation (ubiquitylation) > polyubiquitination

Organism: Spirodela polyrhiza
Source: MapMan bin assignment (MapMan store resource 545)

Protein homeostasis > ubiquitin-proteasome system > ubiquitin-fold protein conjugation > ubiquitin conjugation (ubiquitylation) > polyubiquitination > Ubc13-Uev1 conjugating E2 complex (5):
- spipo15g0035200
- spipo1g0107100
- spipo22g0036800
- spipo29g0023300
- spipo9g0036200

Protein homeostasis > ubiquitin-proteasome system > ubiquitin-fold protein conjugation > ubiquitin conjugation (ubiquitylation) > polyubiquitination > ligating E3 protein (RGLG) (4):
spipo4g0040100, spipo5g0020600, spipo13g0038100, spipo4g0099800

Identifier: 19.2.2.1.5
Parent bin: Protein homeostasis > ubiquitin-proteasome system > ubiquitin-fold protein conjugation > ubiquitin conjugation (ubiquitylation)
Child terms with annotated genes: Protein homeostasis > ubiquitin-proteasome system > ubiquitin-fold protein conjugation > ubiquitin conjugation (ubiquitylation) > polyubiquitination > Ubc13-Uev1 conjugating E2 complex (5); Protein homeostasis > ubiquitin-proteasome system > ubiquitin-fold protein conjugation > ubiquitin conjugation (ubiquitylation) > polyubiquitination > ligating E3 protein (RGLG) (4)
